Organism: Streptococcus peroris ATCC 700780. Proteins placed by automatic annotation (unreviewed entries).

Member: D-alanine--[D-alanyl-carrier protein] ligase (EC 6.2.1.54). Genes: dltA (HMPREF9180_0127, E8K9H2)
  holo-[D-alanyl-carrier protein] + D-alanine + ATP = D-alanyl-[D-alanyl-carrier protein] + AMP + diphosphate [RHEA:55132]
Other members. Genes: dltB (HMPREF9180_0128, E8K9H3), dltC (HMPREF9180_0129, E8K9H4), dltD (HMPREF9180_0130, E8K9H5)

Pathway: lipoteichoic acid biosynthesis (cell wall biogenesis) in Streptococcus peroris ATCC 700780.
